L-alanine degradation via transaminase pathway in Vidua macroura

Class: Amino-acid degradation. Proteins placed by automatic annotation (unreviewed entries).

Sub-pathway: pyruvate from L-alanine
Step 1 of 1: alanine transaminase (EC 2.6.1.2). Genes: Gpt2 (VIDMAC_R11902, A0A852E3E2)
  L-alanine + 2-oxoglutarate = pyruvate + L-glutamate [RHEA:19453]
